Cagra.0876s0005 targets
Capsella grandiflora, PlantRegMap

Method: promoter motif matches that lie in conserved elements or pass the FunTFBS conservation filter

Targets with a functional binding site (FunTFBS) (7):
Cagra.3339s0001, Cagra.1838s0028, Cagra.0925s0023, Cagra.2637s0014, Cagra.6942s0043, Cagra.13596s0004, Cagra.7393s0005

Targets with a motif in a conserved element (60):
Cagra.0003s0032, Cagra.0050s0046, Cagra.0086s0040, Cagra.0096s0067, Cagra.0114s0025, Cagra.0154s0017, Cagra.0173s0003, Cagra.0193s0006, Cagra.0259s0008, Cagra.0301s0096, Cagra.0316s0014, Cagra.0483s0089, Cagra.0562s0037, Cagra.0612s0087, Cagra.0897s0062, Cagra.0897s0063, Cagra.0914s0005, Cagra.0925s0036, Cagra.0946s0025, Cagra.1013s0050, Cagra.10427s0035, Cagra.10510s0002, Cagra.1078s0003, Cagra.1085s0067, Cagra.1085s0068,
Cagra.1136s0008, Cagra.1189s0061, Cagra.1232s0015, Cagra.14069s0003, Cagra.15018s0003, Cagra.1508s0078, Cagra.1582s0022, Cagra.1626s0034, Cagra.1629s0042, Cagra.1632s0010, Cagra.1671s0096, Cagra.1718s0019, Cagra.18121s0013, Cagra.1961s0080, Cagra.1968s0038, Cagra.2175s0008, Cagra.2178s0001, Cagra.2179s0055, Cagra.2350s0038, Cagra.25489s0009, Cagra.3527s0026, Cagra.4091s0031, Cagra.4137s0007, Cagra.4396s0044, Cagra.4553s0020,
Cagra.4586s0008, Cagra.5408s0001, Cagra.5641s0014, Cagra.6011s0001, Cagra.6594s0008, Cagra.6624s0011, Cagra.6624s0030, Cagra.7888s0003, Cagra.9017s0007, Cagra.9729s0001
